Organism: Triticum aestivum
Source: MapMan bin assignment (PLAZA 5.0)

Genes assigned to this bin (22):
LOC123076947, LOC123076954, LOC123076942, LOC123059907, LOC123059902, TraesCS3B03G0123500, LOC123113783, LOC123066552, LOC123064589, LOC123061830, LOC123068393, LOC123059983, LOC123070525, LOC123172415, LOC123059898, LOC123143908, LOC123059905, LOC123105486, LOC123182934, LOC123076862, LOC123076938, LOC123123269

MapMan bin: Protein modification > phosphorylation > TKL protein kinase superfamily > protein kinase (LRK10-1-like)
Identifier: 18.4.1.20
Parent bin: Protein modification > phosphorylation > TKL protein kinase superfamily
